Organism: Streptomyces luteolifulvus. Proteins placed by automatic annotation (unreviewed entries).

Sub-pathway: GMP from XMP (L-Gln route)
Step 1 of 1: GMP synthase (glutamine-hydrolyzing) (EC 6.3.5.2). Genes: guaA (F7R91_17035, A0A6H9V2A6)
  XMP + L-glutamine + ATP + H2O = GMP + L-glutamate + AMP + diphosphate + 2 H(+) [RHEA:11680]

Pathway: GMP biosynthesis (purine metabolism) in Streptomyces luteolifulvus.
